A KEGG organism pathway
Organism: Tenacibaculum retecalamus (Prokaryotes > Bacteria > Bacteroidota > Tenacibaculum)
Genes are placed on KEGG's reference pathway by orthology. The organism may not use every step.
Only part of this genome's gene assignments is listed here.

[Reaction sequence 1 (genes listed for only part of it)]
1. L-Tyrosine <=> 3-(4-Hydroxyphenyl)pyruvate. L-Tyrosine + 2-Oxoglutarate <=> 3-(4-Hydroxyphenyl)pyruvate + L-Glutamate (R00734, EC 2.6.1.1, 2.6.1.9). Catalysed by aspartate aminotransferase: PG912_01310, PG912_07700; histidinol-phosphate aminotransferase: hisC (PG912_07975).
2. 3-(4-Hydroxyphenyl)pyruvate => Homogentisate. 3-(4-Hydroxyphenyl)pyruvate + Oxygen <=> Homogentisate + CO2 (R02521, EC 1.13.11.27). Catalysed by 4-hydroxyphenylpyruvate dioxygenase: hppD (PG912_13075).
3. Homogentisate => 4-Maleylacetoacetate. Homogentisate + Oxygen <=> 4-Maleylacetoacetate (R02519, EC 1.13.11.5). Catalysed by homogentisate 1,2-dioxygenase: PG912_13080.
4. 4-Maleylacetoacetate => 4-Fumarylacetoacetate. Reaction R03181.
5. 4-Fumarylacetoacetate => Acetoacetate + Fumarate. Acetoacetate + Fumarate <=> 4-Fumarylacetoacetate + H2O (R01364, EC 3.7.1.2). Catalysed by fumarylacetoacetase: fahA (PG912_07065).

Name of this pathway: Tyrosine metabolism - Tenacibaculum retecalamus
KEGG pathway trt00350
Class: Metabolism > Amino acid metabolism
